L-valine biosynthesis in Alternaria burnsii

Class: Amino-acid biosynthesis. Proteins placed by automatic annotation (unreviewed entries).

Sub-pathway: L-valine from pyruvate
Step 1 of 4: acetolactate synthase (EC 2.2.1.6). Genes: GT037_000288 (A0A8H7BB27)
  2 pyruvate + H(+) = (2S)-2-acetolactate + CO2 [RHEA:25249]
Step 2 of 4: ketol-acid reductoisomerase (NADP(+)) (EC 1.1.1.86); ketol-acid reductoisomerase [NAD(P)(+)] (EC 1.1.1.383). Genes: GT037_001524 (A0A8H7BED8)
  (2R)-2,3-dihydroxy-3-methylbutanoate + NADP(+) = (2S)-2-acetolactate + NADPH + H(+) [RHEA:22068]
  (2R,3R)-2,3-dihydroxy-3-methylpentanoate + NADP(+) = (S)-2-ethyl-2-hydroxy-3-oxobutanoate + NADPH + H(+) [RHEA:13493]
Step 3 of 4: dihydroxy-acid dehydratase (EC 4.2.1.9). Genes: GT037_007595 (A0A8H7B203), GT037_004651 (A0A8H7B9F1)
  (2R,3R)-2,3-dihydroxy-3-methylpentanoate = (S)-3-methyl-2-oxopentanoate + H2O [RHEA:27694]
  (2R)-2,3-dihydroxy-3-methylbutanoate = 3-methyl-2-oxobutanoate + H2O [RHEA:24809]

Not placed at a step:
Other members. Genes: GT037_003500 (A0A8H7B6K0)
